Chorismate biosynthesis in Engelhardtia mirabilis

Class: Metabolic intermediate biosynthesis. Proteins placed by automatic annotation (unreviewed entries).

Sub-pathway: chorismate from D-erythrose 4-phosphate and phosphoenolpyruvate
Step 5 of 7: shikimate kinase (EC 2.7.1.71). Genes: aroK_1 (Pla133_22020, A0A518BJH7), aroK_2 (Pla133_33100, A0A518BML7)
  shikimate + ATP = 3-phosphoshikimate + ADP + H(+) [RHEA:13121]
Step 6 of 7: 3-phosphoshikimate 1-carboxyvinyltransferase (EC 2.5.1.19). Genes: aroA (Pla133_25430, A0A518BKF5)
  3-phosphoshikimate + phosphoenolpyruvate = 5-O-(1-carboxyvinyl)-3-phosphoshikimate + phosphate [RHEA:21256]
Step 7 of 7: chorismate synthase (EC 4.2.3.5). Genes: aroC (Pla133_39640, A0A518BPE5)
  5-O-(1-carboxyvinyl)-3-phosphoshikimate = chorismate + phosphate [RHEA:21020]
